Organism: Sesamum indicum
Source: PlantRegMap
Method: promoter motif matches that lie in conserved elements or pass the FunTFBS conservation filter

Targets with a functional binding site (FunTFBS) (4):
LOC105161082, LOC105158539, LOC105155796, LOC105174388

Targets with a motif in a conserved element (17):
LOC105157701, LOC105157834, LOC105160951, LOC105163572, LOC105163590, LOC105165895, LOC105165940, LOC105168007, LOC105171603, LOC105171735, LOC105173642, LOC105174286, LOC105174550, LOC105175373, LOC105178957, LOC105179797, LOC105179851

Regulon: LOC105178165 targets
